Organism: Selaginella moellendorffii
Source: MapMan bin assignment (PLAZA 5.0)

Genes assigned to this bin (1):
- SMO356G0526

MapMan bin: Vesicle trafficking > exocytic trafficking > exocytosis regulation > Exocyst-associated SCD complex > component SCD2
Identifier: 22.5.2.1.2
Parent bin: Vesicle trafficking > exocytic trafficking > exocytosis regulation > Exocyst-associated SCD complex
